FMN biosynthesis in Nyssa sinensis

Class: Cofactor biosynthesis. Proteins placed by automatic annotation (unreviewed entries).

Other members. Genes: F0562_014037 (A0A5J4ZLZ0), F0562_008503 (A0A5J5A7V2)
